Organism: Zea mays. Proteins placed by automatic annotation (unreviewed entries).

Other members. Genes: B4FCT7, B4FDU4, B6UD98, B8A1E7, Siz1b (A0A173G2R4), Sae2a (A0A173G2R6), Sae2b (A0A173G2R7), Siz1c (A0A173G2R8), LOC103647788 (A0A1D6EZU1), Zm00001eb355110 (A0A1D6FVC3), LOC100381570 (A0A1D6LGN5), LOC100192832 (A0A1D6MCV2), LOC103651650 (A0A804NIP5), LOC100278764 (A0A804QEC6)

Pathway: protein sumoylation (protein modification) in Zea mays.
